# Propanoate metabolism - Leifsonia xyli subsp. xyli CTCB07
KEGG pathway lxx00640
Organism: Leifsonia xyli subsp. xyli CTCB07 (Prokaryotes > Bacteria > Actinomycetota > Leifsonia)
Projected from a reference pathway through KEGG orthologs, so not all of it need apply to this organism.
Class: Metabolism > Carbohydrate metabolism

Reactions:
- Propanoyl-CoA <=> Propenoyl-CoA. Propanoyl-CoA + Oxygen <=> Propenoyl-CoA + Hydrogen peroxide (R12356, EC 1.3.3.6). Catalysed by acyl-CoA oxidase: acx2 (Lxx21820).
- Propanoyl-CoA => (S)-Methylmalonyl-CoA. ATP + Propanoyl-CoA + HCO3- <=> ADP + Orthophosphate + (S)-Methylmalonyl-CoA (R01859, EC 6.4.1.3). Catalysed by acetyl-CoA/propionyl-CoA/long-chain acyl-CoA carboxylase, biotin carboxylase, biotin carboxyl carrier protein: accC (Lxx04730); propionyl-CoA/long-chain acyl-CoA carboxylase carboxyl transferase subunit: pccB (Lxx04810).
- (Z)-But-2-ene-1,2,3-tricarboxylate <=> (2S,3R)-3-Hydroxybutane-1,2,3-tricarboxylate. (2S,3R)-3-Hydroxybutane-1,2,3-tricarboxylate <=> (Z)-But-2-ene-1,2,3-tricarboxylate + H2O (R04425, EC 4.2.1.99). Catalysed by aconitate hydratase A / 2-methylisocitrate dehydratase: Lxx10440.
- (2S,3R)-3-Hydroxybutane-1,2,3-tricarboxylate <=> Succinate. (2S,3R)-3-Hydroxybutane-1,2,3-tricarboxylate <=> Pyruvate + Succinate (R00409, EC 4.1.3.30). Catalysed by methylisocitrate lyase: prpB (Lxx01280).
- Propanoyl phosphate <=> Propanoyl-CoA. Propanoyl-CoA + Orthophosphate <=> Propanoyl phosphate + CoA (R00921, EC 2.3.1.8). Catalysed by phosphate acetyltransferase: pta (Lxx03410).
- Thiamin diphosphate + 2-Oxobutanoate => 2-(alpha-Hydroxypropyl)thiamine diphosphate. 2-Oxobutanoate + Thiamin diphosphate <=> 2-(alpha-Hydroxypropyl)thiamine diphosphate + CO2 (R10996, EC 1.2.4.4). Catalysed by 2-oxoisovalerate dehydrogenase E1 component subunit alpha: pdhA (Lxx25070); 2-oxoisovalerate dehydrogenase E1 component subunit beta: pdhB (Lxx25060).
- 2-(alpha-Hydroxypropyl)thiamine diphosphate + Enzyme N6-(lipoyl)lysine <=> Enzyme N6-(S-propyldihydrolipoyl)lysine + Thiamin diphosphate (R10997, EC 1.2.4.4). Catalysed by 2-oxoisovalerate dehydrogenase E1 component subunit alpha: pdhA; 2-oxoisovalerate dehydrogenase E1 component subunit beta: pdhB.
- Enzyme N6-(S-propyldihydrolipoyl)lysine => Enzyme N6-(dihydrolipoyl)lysine + Propanoyl-CoA. Propanoyl-CoA + Enzyme N6-(dihydrolipoyl)lysine <=> CoA + Enzyme N6-(S-propyldihydrolipoyl)lysine (R10998, EC 2.3.1.168). Catalysed by 2-oxoisovalerate dehydrogenase E2 component (dihydrolipoyl transacylase): pdhC (Lxx25050).
- Enzyme N6-(dihydrolipoyl)lysine => Enzyme N6-(lipoyl)lysine. Enzyme N6-(dihydrolipoyl)lysine + NAD+ <=> Enzyme N6-(lipoyl)lysine + NADH + H+ (R07618, EC 1.8.1.4). Catalysed by dihydrolipoyl dehydrogenase: Lxx10150.
- Propanoate <=> Propanoyl phosphate. ATP + Propanoate <=> ADP + Propanoyl phosphate (R01353, EC 2.7.2.1). Catalysed by acetate kinase: ackA (Lxx03420).
- Propenoyl-CoA => Propanoyl-CoA. Propanoyl-CoA + NADP+ <=> Propenoyl-CoA + NADPH + H+ (R00919, EC 1.3.1.-). Catalysed by acrylyl-CoA reductase (NADPH): adhT (Lxx01190).
- beta-Alanine <=> 3-Oxopropanoate. beta-Alanine + 2-Oxoglutarate <=> 3-Oxopropanoate + L-Glutamate (R00908, EC 2.6.1.19). Catalysed by 4-aminobutyrate aminotransferase / (S)-3-amino-2-methylpropionate transaminase / 5-aminovalerate transaminase: goaG (Lxx12130), gabT (Lxx12170).
- Acetyl-CoA => Malonyl-CoA. ATP + Acetyl-CoA + HCO3- <=> ADP + Orthophosphate + Malonyl-CoA (R00742, EC 6.4.1.2). Catalysed by acetyl-CoA/propionyl-CoA/long-chain acyl-CoA carboxylase, biotin carboxylase, biotin carboxyl carrier protein: accC.
- Succinate <=> Succinyl-CoA. ATP + Succinate + CoA <=> ADP + Orthophosphate + Succinyl-CoA (R00405, EC 6.2.1.5). Catalysed by succinyl-CoA synthetase alpha subunit: sucD (Lxx19700); succinyl-CoA synthetase beta subunit: sucC (Lxx19720).
